# Arginine biosynthesis - Tropheryma whipplei Twist
KEGG pathway twh00220
Organism: Tropheryma whipplei Twist (Prokaryotes > Bacteria > Actinomycetota > Tropheryma)
Derived from the reference map by orthology, which does not show that the pathway is active here.
Class: Metabolism > Amino acid metabolism

[Reactions]
Ammonia => L-Glutamine. ATP + L-Glutamate + Ammonia <=> ADP + Orthophosphate + L-Glutamine (R00253, EC 6.3.1.2). Catalysed by glutamine synthetase: glnA (TWT_261).
L-Glutamine => Carbamoyl phosphate. 2 ATP + L-Glutamine + HCO3- + H2O <=> 2 ADP + Orthophosphate + L-Glutamate + Carbamoyl phosphate (R00575, EC 6.3.5.5). Catalysed by carbamoyl-phosphate synthase large subunit: carB (TWT_365); carbamoyl-phosphate synthase small subunit: carA (TWT_366).
L-Glutamine => Ammonia. L-Glutamine + H2O <=> L-Glutamate + Ammonia (R00256, EC 3.5.1.2, 6.3.5.5). Catalysed by carbamoyl-phosphate synthase large subunit: carB; carbamoyl-phosphate synthase small subunit: carA; phosphoribosylformylglycinamidine synthase subunit PurQ / glutaminase: purQ (TWT_795).
